Lipopolysaccharide Biosynthesis / Recycling in Chitinophaga eiseniae DSM 22224
Subsystem of EMBL GEMs Chitinophaga eiseniae DSM 22224, a genome-scale metabolic model of Chitinophaga eiseniae DSM 22224. It holds 49 reactions and 24 genes.
The model file names no subsystems; reactions are grouped by the subsystem or pathway that their identifiers have in BiGG, VMH, KEGG or MetaCyc, so a group may be only a fragment of its pathway.

reaction | equation | compartment | EC | gene rule | PMID
KDOPS: 3-deoxy -D-manno-octulosonic -acid 8-phosphate synthase | D-Arabinose 5-phosphate + H2O + Phosphoenolpyruvate -> 3-Deoxy-D-manno-octulosonate 8-phosphate + Phosphate | cytosol | 2.5.1.55 | WP_078672017.1 | -
KDOPP: 3-deoxy-manno-octulosonate-8-phosphatase | H2O + 3-Deoxy-D-manno-octulosonate 8-phosphate -> 3-Deoxy-D-manno-2-octulosonate + Phosphate | cytosol | 3.1.3.45 | WP_078671932.1 | -
KDOCT2: 3-deoxy-manno-octulosonate cytidylyltransferase | CTP + 3-Deoxy-D-manno-2-octulosonate -> CMP-3-deoxy-D-manno-octulosonate + Diphosphate | cytosol | 2.7.7.38 | WP_078669734.1 | -
MOAT: 3-deoxy-D-manno-octulosonic acid transferase | CMP-3-deoxy-D-manno-octulosonate + 2,3,2'3'-Tetrakis(beta-hydroxymyristoyl)-D-glucosaminyl-1,6-beta-D-glucosamine 1,4'-bisphosphate -> CMP + H+ + KDO-lipid IV(A) | cytosol | 2.4.99.12 | WP_078666847.1 | -
MOAT2: 3-deoxy-D-manno-octulosonic acid transferase | CMP-3-deoxy-D-manno-octulosonate + KDO-lipid IV(A) -> CMP + H+ + KDO(2)-lipid IV(A) | cytosol | 2.4.99.13 | WP_078666847.1 | -
EDTXS1: Endotoxin Synthesis (lauroyl transferase) | Dodecanoyl-ACP (n-C12:0ACP) + KDO(2)-lipid IV(A) -> Acyl carrier protein + KDO(2)-lipid IV(A) with laurate | cytosol | 2.3.1.241 | - | -
UAGAAT: UDP-N-acetylglucosamine acyltransferase | (R)-3-Hydroxytetradecanoyl-[acyl-carrier protein] + UDP-N-acetyl-D-glucosamine <-> Acyl carrier protein + UDP-3-O-(3-hydroxytetradecanoyl)-N-acetylglucosamine | cytosol | 2.3.1.129 | WP_078670179.1 or (WP_012788038.1 and WP_078670179.1) | -
UAGAATN: UDP-2-N-acetylglucose-2,3-diamine acyltransferase | (R)-3-Hydroxytetradecanoyl-[acyl-carrier protein] + UDP-2-N-acetylglucose-2,3-diamine <-> Acyl carrier protein + H+ + UDP-3-N-(3-hydroxytetradecanoyl)-2-N-acetylglucosediamine | cytosol | - | WP_078670179.1 | -
UHGADAN: UDP-3-N-2-N-acetylglucosediamine deacetylase | H2O + UDP-3-N-(3-hydroxytetradecanoyl)-2-N-acetylglucosediamine -> Acetate + UDP-3-N-(3-hydroxytetradecanoyl)-glucose-2,3-diamine | cytosol | - | - | -
U23GAATN: UDP-3-N-(3-hydroxymyristoyl)glucosediamine 2-N-acyltransferase | (R)-3-Hydroxytetradecanoyl-[acyl-carrier protein] + UDP-3-N-(3-hydroxytetradecanoyl)-glucose-2,3-diamine -> Acyl carrier protein + H+ + UDP-2,3-bis(3-hydroxytetradecanoyl)glucosediamine | cytosol | - | WP_078670180.1 | -
LPADSSN: Lipid A disaccaride synthase (glucosediaminyl) | 2,3-Bis(3-hydroxytetradecanoyl)-beta-D-glucosediamine 1-phosphate + UDP-2,3-bis(3-hydroxytetradecanoyl)glucosediamine -> H+ + UDP + Lipid A Disaccharide (glucosediaminyl) | cytosol | - | WP_078668908.1 | -
TDSKN: Tetraacyldisaccharide 4'kinase (glucosediaminyl) | ATP + Lipid A Disaccharide (glucosediaminyl) -> ADP + H+ + 2,3,2'3'-Tetrakis(beta-hydroxymyristoyl)-D-glucosaminyl-1,6-beta-D-glucosediaminyl 1,4'-bisphosphate | cytosol | - | WP_078673063.1 | -
MOATN: 3-deoxy-D-manno-octulosonic acid transferase (glucosediaminyl) | CMP-3-deoxy-D-manno-octulosonate + 2,3,2'3'-Tetrakis(beta-hydroxymyristoyl)-D-glucosaminyl-1,6-beta-D-glucosediaminyl 1,4'-bisphosphate -> CMP + H+ + KDO-lipid IV(A) (glucosediaminyl) | cytosol | - | WP_078666847.1 | -
MOAT2N: 3-deoxy-D-manno-octulosonic acid transferase (glucosediaminyl) | CMP-3-deoxy-D-manno-octulosonate + KDO-lipid IV(A) (glucosediaminyl) -> CMP + H+ + KDO(2)-lipid IV(A) (glucosediaminyl) | cytosol | - | WP_078666847.1 | -
EDTXS1N: Endotoxin Synthesis (lauroyl transferase) (glucosediaminyl) | Dodecanoyl-ACP (n-C12:0ACP) + KDO(2)-lipid IV(A) (glucosediaminyl) -> Acyl carrier protein + KDO(2)-lipid IV(A) with laurate (glucosediaminyl) | cytosol | - | - | -
EDTXS2N: Endotoxin Synthesis (myristoyl transferase) (glucosediaminyl) | Myristoyl-ACP (n-C14:0ACP) + KDO(2)-lipid IV(A) with laurate (glucosediaminyl) -> Acyl carrier protein + KDO(2)-lipid (A) (glucosediaminyl) | cytosol | - | - | -
HEPT1N: Heptosyltransferase I (LPS core synthesis) (glucosediaminyl) | ADP-L-glycero-D-manno-heptose + KDO(2)-lipid (A) (glucosediaminyl) -> ADP + H+ + Heptosyl-kdo2-lipidA (glucosediaminyl) | cytosol | - | - | -
HEPT2N: Heptosyltransferase II (LPS core synthesis) (glucosediaminyl) | ADP-L-glycero-D-manno-heptose + Heptosyl-kdo2-lipidA (glucosediaminyl) -> ADP + H+ + Heptosyl-heptosyl-kdo2-lipidA (glucosediaminyl) | cytosol | - | WP_078668497.1 | -
GLCTR4N: Glucosyltransferase (LPS core synthesis) (glucosediamine) (glucosyl-(1->4Hep1)-heptosyl-(1->3)-heptosyl-(1->5)-kdo2-lipidA) | UDPglucose + Heptosyl-heptosyl-kdo2-lipidA (glucosediaminyl) -> H+ + UDP + Glucosyl-heptosyl-heptosyl-kdo2-lipidA (glucosediamine) | cytosol | - | - | -
HEPT5N: Heptosyltransferase (LPS core synthesis) (glucosediamine) (heptosyl-(1->3Hep2)-glucosyl-(1->4Hep1)-heptosyl-(1->3)-heptosyl-(1->5)-kdo2-lipidA) | ADP-L-glycero-D-manno-heptose + Glucosyl-heptosyl-heptosyl-kdo2-lipidA (glucosediamine) -> ADP + H+ + Heptosyl-glucosyl-heptosyl-heptosyl-kdo2-lipidA (glucosediamine) | cytosol | - | - | -
GM2LIPAabcpp: Geobacter metallireucens modelified lipid A transport via ABC system (periplasm) | ATP [cytosol] + H2O [cytosol] + Heptosyl-glucosyl-heptosyl-heptosyl-kdo2-lipidA (glucosediamine) [cytosol] -> ADP [cytosol] + H+ [cytosol] + Phosphate [cytosol] + Heptosyl-glucosyl-heptosyl-heptosyl-kdo2-lipidA (glucosediamine) [periplasm] | several | - | WP_078670823.1 | -
LA4NTGM2pp: 4-amino-4-deoxy-L-arabinotransferase (LPS lipid A modification, periplasmic face of membrane)) | Undecaprenyl phosphate-4-amino-4-deoxy-L-arabinose + Heptosyl-glucosyl-heptosyl-heptosyl-kdo2-lipidA (glucosediamine) -> Undecaprenyl phosphate + 4-Amino-4-deoxy-L-arabinose modified core oligosaccharide lipid A (G. metallireducens, variant 2) | periplasm | - | WP_078670215.1 | -
GM2LIPAabctex: G. metallireducens core lipid A transport via ABC system (periplasm to extracellular) | ATP [cytosol] + H2O [cytosol] + 4-Amino-4-deoxy-L-arabinose modified core oligosaccharide lipid A (G. metallireducens, variant 2) [periplasm] -> ADP [cytosol] + H+ [cytosol] + Phosphate [cytosol] + 4-Amino-4-deoxy-L-arabinose modified core oligosaccharide lipid A (G. metallireducens, variant 2) [extracellular space] | several | - | - | -
UDCPPtppi: Undecaprenyl phosphate transport (cytoplasm to periplasm) | Undecaprenyl phosphate [periplasm] -> Undecaprenyl phosphate [cytosol] | several | - | - | -
OGLT: Galactosyltransferase LPS O antigen biosynthesis | Undecaprenyl phosphate + UDPgalactose -> UMP + Undecaprenyl-diphosphate-galactose | cytosol | - | - | -
ORLT: Rhamnosyl transferase LPS O antigen biosynthesis | DTDP-L-rhamnose + Undecaprenyl-diphosphate-galactose -> DTDP + H+ + Undecaprenyl-diphosphate-galactose-rhamnose | cytosol | - | - | -
OMLT: Mannosyl transferase LPS O antigen biosynthesis | GDP-D-mannose + Undecaprenyl-diphosphate-galactose-rhamnose -> GDP + H+ + Undecaprenyl-diphosphate-galactose-rhamnose-mannose | cytosol | - | - | -
OALT: Abequosyl transferase LPS O antigen biosynthesis | Undecaprenyl-diphosphate-galactose-rhamnose-mannose + CDP-abequose -> CDP + H+ + Undecaprenyl diphosphate galactose-rhamnose-mannose-abequose | cytosol | - | - | -
USHDN: UDP-N-2,N-3-di-(3-hydroxyacyl)glucosediamine pyrophosphatase | H2O + UDP-2,3-bis(3-hydroxytetradecanoyl)glucosediamine -> 2 H+ + UMP + 2,3-Bis(3-hydroxytetradecanoyl)-beta-D-glucosediamine 1-phosphate | cytosol | - | WP_078669381.1 | -
UHGADA: UDP-3-O-acetylglucosamine deacetylase | H2O + UDP-3-O-(3-hydroxytetradecanoyl)-N-acetylglucosamine -> Acetate + UDP-3-O-(3-hydroxytetradecanoyl)-D-glucosamine | cytosol | 3.5.1.108 | WP_078670377.1 | -
U23GAAT: UDP-3-O-(3-hydroxymyristoyl)glucosamine acyltransferase | (R)-3-Hydroxytetradecanoyl-[acyl-carrier protein] + UDP-3-O-(3-hydroxytetradecanoyl)-D-glucosamine -> Acyl carrier protein + H+ + UDP-2,3-bis(3-hydroxytetradecanoyl)glucosamine | cytosol | 2.3.1.191 | WP_078669630.1 or WP_078670180.1 | -
LPADSS: Lipid A disaccaride synthase | 2,3-Bis(3-hydroxytetradecanoyl)-beta-D-glucosaminyl 1-phosphate + UDP-2,3-bis(3-hydroxytetradecanoyl)glucosamine -> H+ + Lipid A Disaccharide + UDP | cytosol | 2.4.1.182 | WP_078668908.1 | -
TDSK: Tetraacyldisaccharide 4'kinase | ATP + Lipid A Disaccharide -> ADP + H+ + 2,3,2'3'-Tetrakis(beta-hydroxymyristoyl)-D-glucosaminyl-1,6-beta-D-glucosamine 1,4'-bisphosphate | cytosol | 2.7.1.130 | WP_078673063.1 | -
USHD: UDP-sugar hydrolase | H2O + UDP-2,3-bis(3-hydroxytetradecanoyl)glucosamine -> 2 H+ + 2,3-Bis(3-hydroxytetradecanoyl)-beta-D-glucosaminyl 1-phosphate + UMP | cytosol | 3.6.1.54 | WP_078669381.1 | -
EDTXS2: Endotoxin Synthesis (myristoyl transferase) | KDO(2)-lipid IV(A) with laurate + Myristoyl-ACP (n-C14:0ACP) -> Acyl carrier protein + KDO(2)-lipid (A) | cytosol | 2.3.1.243 | - | -
LIPAabcpp: Lipid A transport via ABC system (periplasm) | ATP [cytosol] + H2O [cytosol] + KDO(2)-lipid (A) [cytosol] -> ADP [cytosol] + H+ [cytosol] + Phosphate [cytosol] + KDO(2)-lipid (A) [periplasm] | several | - | WP_078669311.1 or WP_078670823.1 or WP_078672520.1 | -
PETNT161pp: Phosphoethanolamine transferase (c-C16:1) | KDO(2)-lipid (A) + Phosphatidylethanolamine (dihexadec-9enoyl, n-C16:1) -> 1,2-Diacyl-sn-glycerol (dihexadec-9-enoyl, n-C16:1) + Phosphoethanolamine KDO(2)-lipid (A) | periplasm | - | - | -
ENLIPAtex: Phosphoethanolamine lipid A transport via vector (periplasm to extracellular) | Phosphoethanolamine KDO(2)-lipid (A) [periplasm] -> Phosphoethanolamine KDO(2)-lipid (A) [extracellular space] | several | - | - | -
PETNT181pp: Phosphoethanolamine transferase (c-C16:1) | KDO(2)-lipid (A) + Phosphatidylethanolamine (dioctadec-11-enoyl, n-C18:1) -> 1,2-Diacyl-sn-glycerol (dioctadec-11-enoyl, n-C18:1) + Phosphoethanolamine KDO(2)-lipid (A) | periplasm | - | - | -
S7PI: Sedoheptulose 7-phosphate isomerase | Sedoheptulose 7-phosphate -> D-Glycero-D-manno-heptose 7-phosphate | cytosol | 5.3.1.28 | WP_078670862.1 | -
GMHEPK: D-glycero-D-manno-heptose 7-phosphate kinase | ATP + D-Glycero-D-manno-heptose 7-phosphate -> ADP + D-Glycero-D-manno-heptose 1,7-bisphosphate + H+ | cytosol | - | - | -
GMHEPPA: D-glycero-D-manno-heptose 1,7-bisphosphate phosphatase | D-Glycero-D-manno-heptose 1,7-bisphosphate + H2O -> D-Glycero-D-manno-heptose 1-phosphate + Phosphate | cytosol | - | WP_078670863.1 | -
GMHEPAT: D-glycero-D-manno-hepose 1-phosphate adenyltransferase | ATP + D-Glycero-D-manno-heptose 1-phosphate + H+ -> ADP-D-glycero-D-manno-heptose + Diphosphate | cytosol | 2.7.7.70 | - | -
AGMHE: ADP-D-glycero-D-manno-heptose epimerase | ADP-D-glycero-D-manno-heptose -> ADP-L-glycero-D-manno-heptose | cytosol | 5.1.3.20 | WP_078672018.1 | -
UACGAMDH: UDP-N-acetylglucosamine 3-dehydrogenase, NAD-dependent | NAD+ + UDP-N-acetyl-D-glucosamine <-> H+ + NADH + UDP-2-acetamido-2-deoxy-alpha-D-ribo-hexopyranos-3-ulose | cytosol | - | WP_078666861.1 | -
UACGAMOAT: UDP-2-acetamido-2-deoxy-alpha-D-ribo-hexopyranos-3-ulose 3-aminotransferase | L-Glutamate + UDP-2-acetamido-2-deoxy-alpha-D-ribo-hexopyranos-3-ulose <-> 2-Oxoglutarate + UDP-2-N-acetylglucose-2,3-diamine | cytosol | - | WP_078670004.1 | -
UDPKAAT: UDP-4''-ketopentose:UDP-4-amino-4-deoxy-L-arabinose aminotransferase | L-Glutamate + UDP-4-keto-pyranose <-> 2-Oxoglutarate + Uridine 5''-diphospho-{beta}-4-deoxy-4-amino-L-arabinose | cytosol | 2.6.1.87 | WP_078669733.1 or WP_078670015.1 | -
UDPGDC: UDP-glucuronate C-4'' decarboxylase | NAD+ + UDP-D-glucuronate -> CO2 + NADH + UDP-4-keto-pyranose | cytosol | 1.1.1.305 | - | -
ULA4Ntppi: Transport (cytoplasm to periplasm) | Undecaprenyl phosphate-4-amino-4-deoxy-L-arabinose [cytosol] -> Undecaprenyl phosphate-4-amino-4-deoxy-L-arabinose [periplasm] | several | - | - | -

Genes: WP_078672018.1, WP_078670823.1, WP_078670863.1, WP_078668497.1, WP_078669734.1, WP_078671932.1, WP_078672017.1, WP_078670215.1, WP_078669311.1, WP_078672520.1, WP_078668908.1, WP_078666847.1, WP_078670862.1, WP_078673063.1, WP_078669630.1, WP_078670180.1, WP_078666861.1, WP_078670004.1, WP_078670179.1, WP_012788038.1, WP_078669733.1, WP_078670015.1, WP_078670377.1, WP_078669381.1